L-tryptophan biosynthesis in Nocardia amikacinitolerans

Class: Amino-acid biosynthesis. Proteins placed by automatic annotation (unreviewed entries).

Sub-pathway: L-tryptophan from chorismate
Step 1 of 5: anthranilate synthase (EC 4.1.3.27). Genes: trpE (SAMN04244553_0044, A0A285LXS8)
  chorismate + L-glutamine = anthranilate + pyruvate + L-glutamate + H(+) [RHEA:21732]
Step 2 of 5: anthranilate phosphoribosyltransferase (EC 2.4.2.18). Genes: trpD (SAMN04244553_3850, A0A285LT04)
  N-(5-phospho-beta-D-ribosyl)anthranilate + diphosphate = 5-phospho-alpha-D-ribose 1-diphosphate + anthranilate [RHEA:11768]
Step 3 of 5: phosphoribosylanthranilate isomerase (EC 5.3.1.24). Genes: trpF (SAMN04244553_1325, A0A285L0W4)
  N-(5-phospho-beta-D-ribosyl)anthranilate = 1-(2-carboxyphenylamino)-1-deoxy-D-ribulose 5-phosphate [RHEA:21540]
Step 4 of 5: indole-3-glycerol-phosphate synthase (EC 4.1.1.48). Genes: trpC (SAMN04244553_0046, A0A285LXT8)
  1-(2-carboxyphenylamino)-1-deoxy-D-ribulose 5-phosphate + H(+) = (1S,2R)-1-C-(indol-3-yl)glycerol 3-phosphate + CO2 + H2O [RHEA:23476]
Step 5 of 5: tryptophan synthase (EC 4.2.1.20). Genes: trpB (SAMN04244553_1421, A0A285L1S6), trpA (SAMN04244553_0048, A0A285LXS3), trpB (SAMN04244553_0047, A0A285LZ52)
  (1S,2R)-1-C-(indol-3-yl)glycerol 3-phosphate + L-serine = D-glyceraldehyde 3-phosphate + L-tryptophan + H2O [RHEA:10532]
